A KEGG organism pathway
Organism: Spiribacter sp. 2438 (Prokaryotes > Bacteria > other Gammaproteobacteria > Spiribacter)
The steps and any description are KEGG's general ones. This genome's genes are matched to them by orthology.

Reactions
5-Oxopentanoate <=> Glutarate. 5-Oxopentanoate + NAD+ + H2O <=> Glutarate + NADH + H+ (R02401, EC 1.2.1.20). Catalysed by succinate-semialdehyde dehydrogenase / glutarate-semialdehyde dehydrogenase: GJ672_02375, GJ672_05780.
Acetoacetyl-CoA => Acetyl-CoA. 2 Acetyl-CoA <=> CoA + Acetoacetyl-CoA (R00238, EC 2.3.1.9). Catalysed by acetyl-CoA C-acetyltransferase: GJ672_02100, GJ672_05690.
[Dihydrolipoyllysine-residue succinyltransferase] S-glutaryldihydrolipoyllysine => Glutaryl-CoA. Glutaryl-CoA + Enzyme N6-(dihydrolipoyl)lysine <=> CoA + [Dihydrolipoyllysine-residue succinyltransferase] S-glutaryldihydrolipoyllysine (R02571, EC 2.3.1.61). Catalysed by 2-oxoglutarate dehydrogenase E2 component (dihydrolipoamide succinyltransferase): odhB (GJ672_00445).
Enzyme N6-(dihydrolipoyl)lysine => Enzyme N6-(lipoyl)lysine. Enzyme N6-(dihydrolipoyl)lysine + NAD+ <=> Enzyme N6-(lipoyl)lysine + NADH + H+ (R07618, EC 1.8.1.4). Catalysed by dihydrolipoyl dehydrogenase: lpdA (GJ672_00200), lpdA (GJ672_00450).
D-Lysine <=> 6-Amino-2-oxohexanoate. D-Lysine + 2-Oxo acid <=> 6-Amino-2-oxohexanoate + D-Amino acid (R02851, EC 2.6.1.21). Catalysed by D-alanine transaminase: GJ672_07040.
4-Trimethylammoniobutanal => 4-Trimethylammoniobutanoate. 4-Trimethylammoniobutanal + NAD+ + H2O <=> 4-Trimethylammoniobutanoate + NADH + H+ (R03283, EC 1.2.1.3). Catalysed by aldehyde dehydrogenase (NAD+): GJ672_05470.

The pathway described above: Lysine degradation - Spiribacter sp. 2438
KEGG pathway spiz00310
Class: Metabolism > Amino acid metabolism
